One subsystem of AGORA2 Burkholderia cenocepacia J2315, a genome-scale metabolic model of Burkholderia cenocepacia J2315, version 2.01: 40 reactions and 63 genes.

1. dTDP-4-amino-4,6-dideoxy-D-glucose ammonia-lyase(dTDP-3-oxo-4,6-dideoxy-D-glucose-forming)
   dTDP-4-amino-4,6-dideoxy-D-galactose ⇌ dTDP-3-oxo-4,6-dideoxy-D-glucose + Ammonium  (cytosol)
   Genes: WP_006494134.1 or WP_012492916.1 or QU43_RS40425 or QU43_RS68785 or QU43_RS57360 or WP_006481713.1 or lhpI [WP_006487025.1] or QU43_RS57420 or QU43_RS61775 or QU43_RS52505 or WP_006488773.1

2. R07384
   CMP + 2 H+ + Plasmenylethanolamine ⇌ 1-Alkenyl-2-acylglycerol + CDP-ethanolamine(1-)  (cytosol)
   Genes: mraY [WP_006477019.1] or QU43_RS54040
   MetaNetX MNXR17268

3. Plasmenylethanolamine ethanolamine phosphohydrolase
   H2O + Plasmenylethanolamine ⇌ 1-Alkenyl-2-acylglycerol + O-phosphonatoethanaminium(1-)  (cytosol)
   Genes: QU43_RS41800 or WL90_RS28185 [WP_006481710.1] or QU43_RS61720 or WP_006490133.1 or QU43_RS56425 or QU43_RS62255
   MetaNetX MNXR17265

4. Ethanolamine ammonia-lyase, EC 4.3.1.7
   Ethanolamine → Acetaldehyde + Ammonium  (cytosol)
   Genes: QU43_RS36790 or QU43_RS36795 or (purB [WP_006483408.1] or QU43_RS53505)
   Rhea 15316; KEGG R00749; MetaNetX MNXR97968

5. glucosamine-1-phosphate N-acetyltransferase, EC 2.3.1.157
   Acetyl-CoA + D-Glucosamine 1-phosphate → N-Acetyl-D-glucosamine 1-phosphate + CoA + H+  (cytosol)
   Genes: 216591.5.639_5_4.peg
   MetaNetX MNXR2417

6. glutamine synthetase (uaaAgld), EC 6.3.1.2
   ATP + Ammonium + Undecaprenyl-diphospho-N-acetylmuramoyl-(N-acetylglucosamine)-L-alanyl-D-glutamyl-L-lysyl-D-alanyl-D-alanine → ADP + H+ + phosphate + Undecaprenyl-diphospho-N-acetylmuramoyl-(N-acetylglucosamine)-L-alanyl-D-glutaminyl-L-lysyl-D-alanyl-D-alanine  (cytosol)
   Genes: QU43_RS47740
   MetaNetX MNXR83019

7. Hexadecanoyl(palmitoyl)-glycerol-3-phosphate O-acyltransferase
   Glycerol 3-phosphate + fa6coa,Iso-C16:0 CoA Isohexadecanoyl-CoA ⇌ 1-hexadecanoyl-sn-glycerol 3-phosphate + CoA  (cytosol)
   Genes: plsY [WP_006482488.1] or ((QU43_RS51030 or QU43_RS41520) and QU43_RS50465)
   MetaNetX MNXR80496

8. phosphoglucosamine mutase, EC 5.4.2.10
   D-Glucosamine 1-phosphate ⇌ D-Glucosamine 6-phosphate  (cytosol)
   Genes: 216591.5.1316_3.peg or 216591.5.3229_3.peg
   MetaNetX MNXR4183

9. Stearoyl-glycerol-3-phosphate O-acyltransferase
   Glycerol 3-phosphate + Stearoyl-CoA (n-C18:0CoA) → 1-octadecanoyl-sn-glycerol 3-phosphate + CoA  (cytosol)
   Genes: plsY [WP_006482488.1] or ((QU43_RS41520 or QU43_RS51030) and QU43_RS50465)
   MetaNetX MNXR92341

10. Tetradecanoyl-CoA(myristoyl)-glycerol-3-phosphate O-acyltransferase
   Glycerol 3-phosphate + Tetradecanoyl-CoA (n-C14:0CoA) ⇌ 1-tetradecanoyl-sn-glycerol 3-phosphate + CoA  (cytosol)
   Genes: plsY [WP_006482488.1] or ((QU43_RS51030 or QU43_RS41520) and QU43_RS50465)
   MetaNetX MNXR28660

11. DTDP-4-Dehydrorhamnose 3, 5-Epimerase, EC 5.1.3.13
   dTDP-4-dehydro-6-deoxy-alpha-D-glucose(2-) → dTDP-4-dehydro-6-deoxy-L-mannose(2-)  (cytosol)
   Genes: WP_006485116.1 or QU43_RS52385
   MetaNetX MNXR74752

12. myristoyl-lipoteichoic acid synthesis (n=24), linked, N-acetylglucosamine substituted, EC 2.7.8.-
   Myristoyllipoteichoic acid (n=24), linked, unsubstituted + 24 UDP-N-acetyl-alpha-D-glucosamine(2-) ⇌ 24 H+ + Myristoyllipoteichoic acid (n=24), linked, N-acetyl-D-glucosamine + 24 UDP  (cytosol)
   Genes: QU43_RS52320 or QU43_RS52330
   MetaNetX MNXR67455

13. palmitoyl-lipoteichoic acid synthesis (n=24), linked, N-acetylglucosamine substituted, EC 2.7.8.-
   Palmitoyllipoteichoic acid (n=24), linked, unsubstituted + 24 UDP-N-acetyl-alpha-D-glucosamine(2-) ⇌ 24 H+ + Palmitoyllipoteichoic acid (n=24), linked, N-acetyl-D-glucosamine + 24 UDP  (cytosol)
   Genes: QU43_RS52330 or QU43_RS52320
   MetaNetX MNXR67454

14. stearoyl-lipoteichoic acid synthesis (n=24), linked, N-acetylglucosamine substituted, EC 2.7.8.-
   Stearoyllipoteichoic acid (n=24), linked, unsubstituted + 24 UDP-N-acetyl-alpha-D-glucosamine(2-) ⇌ 24 H+ + Stearoyllipoteichoic acid (n=24), linked, N-acetyl-D-glucosamine + 24 UDP  (cytosol)
   Genes: QU43_RS52320 or QU43_RS52330
   MetaNetX MNXR67456

15. anteisopentadecanoyl-lipoteichoic acid synthesis (n=24), linked, N-acetylglucosamine substituted, EC 2.7.8.-
   Anteisopentadecanoyllipoteichoic acid (n=24), linked, unsubstituted + 24 UDP-N-acetyl-alpha-D-glucosamine(2-) ⇌ Anteisopentadecanoyllipoteichoic acid (n=24), linked, N-acetyl-D-glucosamine + 24 H+ + 24 UDP  (cytosol)
   Genes: QU43_RS52320 or QU43_RS52330
   MetaNetX MNXR67461

16. anteisoheptadecanoyl-lipoteichoic acid synthesis (n=24), linked, N-acetylglucosamine substituted, EC 2.7.8.-
   Anteisoheptadecanoyllipoteichoic acid (n=24), linked, unsubstituted + 24 UDP-N-acetyl-alpha-D-glucosamine(2-) ⇌ Anteisoheptadecanoyllipoteichoic acid (n=24), linked, N-acetyl-D-glucosamine + 24 H+ + 24 UDP  (cytosol)
   Genes: QU43_RS52320 or QU43_RS52330
   MetaNetX MNXR67458

17. isotetradecanoyl-lipoteichoic acid synthesis (n=24), linked, N-acetylglucosamine substituted, EC 2.7.8.-
   Isotetradecanoyllipoteichoic acid (n=24), linked, unsubstituted + 24 UDP-N-acetyl-alpha-D-glucosamine(2-) ⇌ 24 H+ + Isotetradecanoyllipoteichoic acid (n=24), linked, N-acetyl-D-glucosamine + 24 UDP  (cytosol)
   Genes: QU43_RS52330 or QU43_RS52320
   MetaNetX MNXR67459

18. isopentadecanoyl-lipoteichoic acid synthesis (n=24), linked, N-acetylglucosamine substituted, EC 2.7.8.-
   Isopentadecanoyllipoteichoic acid (n=24), linked, unsubstituted + 24 UDP-N-acetyl-alpha-D-glucosamine(2-) ⇌ 24 H+ + Isopentadecanoyllipoteichoic acid (n=24), linked, N-acetyl-D-glucosamine + 24 UDP  (cytosol)
   Genes: QU43_RS52320 or QU43_RS52330
   MetaNetX MNXR67460

19. isohexadecanoyl-lipoteichoic acid synthesis (n=24), linked, N-acetylglucosamine substituted, EC 2.7.8.-
   Isohexadecanoyllipoteichoic acid (n=24), linked, unsubstituted + 24 UDP-N-acetyl-alpha-D-glucosamine(2-) ⇌ 24 H+ + Isohexadecanoyllipoteichoic acid (n=24), linked, N-acetyl-D-glucosamine + 24 UDP  (cytosol)
   Genes: QU43_RS52330 or QU43_RS52320
   MetaNetX MNXR67462

20. isoheptadecanoyl-lipoteichoic acid synthesis (n=24), linked, N-acetylglucosamine substituted, EC 2.7.8.-
   Isoheptadecanoyllipoteichoic acid (n=24), linked, unsubstituted + 24 UDP-N-acetyl-alpha-D-glucosamine(2-) ⇌ 24 H+ + Isoheptadecanoyllipoteichoic acid (n=24), linked, N-acetyl-D-glucosamine + 24 UDP  (cytosol)
   Genes: QU43_RS52330 or QU43_RS52320
   MetaNetX MNXR67457

21. Teichoic acid D-alanine substituted export
   Peptidoglycan polymer (n-1 subunits) + Prenol-45n teichoic acid-alanine substituted ⇌ glycerol teichoic acid (n=45), linked, D-ala substituted + Undecaprenyl phosphate  (cytosol)
   Genes: unknown gene and QU43_RS52370
   MetaNetX MNXR28654

22. UDP-N-acetylglucosamine:undecaprenylphosphate N-acetylglucosamine -1-phosphate transferase, EC 2.7.8.33
   UDP-N-acetyl-alpha-D-glucosamine(2-) + Undecaprenyl phosphate → UMP + Undecaprenyl diphospho N-acetyl-glucosamine  (cytosol)
   Genes: QU43_RS52330 or QU43_RS52320
   MetaNetX MNXR81467

23. phospho-N-acetylmuramoyl-pentapeptide-transferase (gamma-glutamate), EC 2.7.8.13
   UDP-N-acetylmuramoyl-L-alanyl-gamma-D-glutamyl-L-lysyl-D-alanyl-D-alanine + Undecaprenyl phosphate → Undecaprenyl-diphospho-N-acetylmuramoyl-L-alanyl-gamma-D-glutamyl-L-lysyl-D-alanyl-D-alanine + UMP  (cytosol)
   Genes: mraY [WP_006477019.1] or QU43_RS54040
   MetaNetX MNXR55822

24. UDP-N-acetylglucosamine-N-acetylmuramyl-(pentapeptide)pyrophosphoryl-undecaprenol N-acetylglucosamine transferase, EC 2.4.1.227
   Undecaprenyl-diphospho-N-acetylmuramoyl-L-alanyl-gamma-D-glutamyl-L-lysyl-D-alanyl-D-alanine + UDP-N-acetyl-alpha-D-glucosamine(2-) → H+ + Undecaprenyl-diphospho-N-acetylmuramoyl-(N-acetylglucosamine)-L-alanyl-gamma-D-glutamyl-L-lysyl-D-alanyl-D-alanine + UDP  (cytosol)
   Genes: WP_006487111.1 or QU43_RS54025
   MetaNetX MNXR55984

25. glutamine synthetase (uaaGgla), EC 6.3.1.2
   ATP + Ammonium + Undecaprenyl-diphospho-N-acetylmuramoyl-(N-acetylglucosamine)-L-alanyl-gamma-D-glutamyl-L-lysyl-D-alanyl-D-alanine → ADP + H+ + phosphate + Undecaprenyl-diphospho-N-acetylmuramoyl-(N-acetylglucosamine)-L-alanyl-D-isoglutaminyl-L-lysyl-D-alanyl-D-alanine  (cytosol)
   Genes: QU43_RS47740
   MetaNetX MNXR83020

26. phospho-N-acetylmuramoyl-pentapeptide-transferase (meso-2,6-diaminopimelate), EC 2.7.8.13
   Undecaprenyl phosphate + UDP-N-acetylmuramoyl-L-alanyl-D-glutamyl-meso-2,6-diaminopimeloyl-D-alanyl-D-alanine → Undecaprenyl-diphospho-N-acetylmuramoyl-L-alanyl-D-glutamyl-meso-2,6-diaminopimeloyl-D-alanyl-D-alanine + UMP  (cytosol)
   Genes: QU43_RS54040 or mraY [WP_006477019.1]
   MetaNetX MNXR4101

27. UDP-N-acetylglucosamine-N-acetylmuramyl-(pentapeptide)pyrophosphoryl-undecaprenol N-acetylglucosamine transferase, EC 2.4.1.227
   UDP-N-acetyl-alpha-D-glucosamine(2-) + Undecaprenyl-diphospho-N-acetylmuramoyl-L-alanyl-D-glutamyl-meso-2,6-diaminopimeloyl-D-alanyl-D-alanine → H+ + Undecaprenyl-diphospho-N-acetylmuramoyl-(N-acetylglucosamine)-L-ala-D-glu-meso-2,6-diaminopimeloyl-D-ala-D-ala + UDP  (cytosol)
   Genes: WP_006487111.1 or QU43_RS54025
   MetaNetX MNXR55985

28. glutamine synthetase (uaagmda), EC 6.3.1.2
   ATP + Ammonium + Undecaprenyl-diphospho-N-acetylmuramoyl-(N-acetylglucosamine)-L-ala-D-glu-meso-2,6-diaminopimeloyl-D-ala-D-ala → ADP + H+ + phosphate + Undecaprenyl-diphospho-N-acetylmuramoyl-(N-acetylglucosamine)-L-alanyl-D-glutaminyl-meso-2,6-diaminopimeloyl-D-alanyl-D-alanine  (cytosol)
   Genes: QU43_RS47740
   MetaNetX MNXR83021

29. Peptidoglycan subunit synthesis
   Peptidoglycan polymer (n-1 subunits) + H+ + Undecaprenyl-diphospho-N-acetylmuramoyl-(N-acetylglucosamine)-L-ala-D-glu-meso-2,6-diaminopimeloyl-D-ala-D-ala → Peptidoglycan polymer (n subunits) + CO2 + Undecaprenyl diphosphate  (cytosol)
   Genes: QU43_RS61795 or QU43_RS66710 or QU43_RS67615 or QU43_RS66260 or QU43_RS63085 or QU43_RS46665 or QU43_RS37900
   MetaNetX MNXR67415

30. undecaprenyl-diphosphatase, EC 3.6.1.27
   H2O + Undecaprenyl diphosphate → H+ + phosphate + Undecaprenyl phosphate  (cytosol)
   Genes: QU43_RS42940 or WP_006485151.1 or WP_012492770.1 or QU43_RS52180 or WL90_RS04395 [WP_006488560.1]
   MetaNetX MNXR55989

31. Teichoic acid glucose substituted export
   Peptidoglycan polymer (n-1 subunits) + Prenol-45n teichoic acid-glucose substituted ⇌ glycerol teichoic acid (n=45), linked, glucose substituted + Undecaprenyl phosphate  (cytosol)
   Genes: unknown gene and QU43_RS52370
   MetaNetX MNXR28653

32. Teichoic acid unsubstituted export
   Peptidoglycan polymer (n-1 subunits) + Prenol-45n teichoic acid ⇌ glycerol teichoic acid (n=45), linked, unsubstituted + Undecaprenyl phosphate  (cytosol)
   Genes: unknown gene and QU43_RS52370
   MetaNetX MNXR28652

33. UDP-N-acetylenolpyruvoylglucosamine reductase, EC 1.1.1.158
   H+ + NADPH + UDP-N-acetyl-3-O-(1-carboxyvinyl)-D-glucosamine → NADP+ + UDP-N-acetylmuramate  (cytosol)
   Genes: WP_006482213.1 or QU43_RS50455 or WP_006485694.1 or QU43_RS72940
   MetaNetX MNXR55988

34. UDP-N-acetylmuramoyl-L-alanine synthetase, EC 6.3.2.8
   L-alanine + ATP + UDP-N-acetylmuramate → ADP + H+ + phosphate + UDP-N-acetylmuramoyl-L-alanine  (cytosol)
   Genes: QU43_RS54020
   MetaNetX MNXR55986

35. UDP-N-acetylmuramoyl-L-alanyl-D-glutamate synthetase, EC 6.3.2.9
   ATP + D-Glutamate + UDP-N-acetylmuramoyl-L-alanine → ADP + H+ + phosphate + UDP-N-acetylmuramoyl-L-alanyl-D-glutamate  (cytosol)
   Genes: QU43_RS54035 or WP_006487155.1
   MetaNetX MNXR5205

36. UDP-N-acetylmuramoyl-L-alanyl-D-glutamate:L-lysine ligase
   ATP + L-lysine + UDP-N-acetylmuramoyl-L-alanyl-D-glutamate ⇌ ADP + H+ + phosphate + UDP-N-acetylmuramoyl-L-alanyl-alpha-D-glutamyl-L-lysine  (cytosol)
   Genes: QU43_RS39335 or WP_043033157.1

37. UDP-N-acetylmuramoyl-L-alanyl-D-glutamyl-meso-2,6-diaminopimelate synthetase, EC 6.3.2.13
   meso-2,6-Diaminoheptanedioate + ATP + UDP-N-acetylmuramoyl-L-alanyl-D-glutamate → ADP + H+ + phosphate + UDP-N-acetylmuramoyl-L-alanyl-D-gamma-glutamyl-meso-2,6-diaminopimelate  (cytosol)
   Genes: QU43_RS54050
   MetaNetX MNXR5186

38. UDP-N-acetylmuramoyl-L-alanyl-D-glutamyl-meso-2,6-diaminopimeloyl-D-alanyl-D-alanine synthetase, EC 6.3.2.15
   D-Alanyl-D-alanine + ATP + UDP-N-acetylmuramoyl-L-alanyl-D-gamma-glutamyl-meso-2,6-diaminopimelate → ADP + H+ + phosphate + UDP-N-acetylmuramoyl-L-alanyl-D-glutamyl-meso-2,6-diaminopimeloyl-D-alanyl-D-alanine  (cytosol)
   MetaNetX MNXR5251

39. Undecaprenyl diphosphate synthase, EC 2.5.1.31
   Farnesyl diphosphate + 8 Isopentenyl diphosphate → 8 Diphosphate + Undecaprenyl diphosphate  (cytosol)
   Genes: QU43_RS64690 or QU43_RS46995
   MetaNetX MNXR55990

40. URFGTT, EC 2.1.1.-
   2-Octaprenyl-6-methoxy-1,4-benzoquinone + S-Adenosyl-L-methionine → 2-Octaprenyl-3-methyl-6-methoxy-1,4-benzoquinone + S-Adenosyl-L-homocysteine + H+  (cytosol)
   Genes: 216591.5.917_13.peg
   MetaNetX MNXR56039

Genes: QU43_RS52330, QU43_RS52320, WP_006494134.1, WP_012492916.1, QU43_RS40425, QU43_RS68785, QU43_RS57360, WP_006481713.1, lhpI, QU43_RS57420, QU43_RS61775, QU43_RS52505, WP_006488773.1, QU43_RS39335, WP_043033157.1, mraY, QU43_RS54040, QU43_RS36790, QU43_RS36795, purB, QU43_RS53505, 216591.5.639_5_4.peg, QU43_RS47740, plsY, QU43_RS51030, QU43_RS41520, QU43_RS50465, QU43_RS61795, QU43_RS66710, QU43_RS67615, QU43_RS66260, QU43_RS63085, QU43_RS46665, QU43_RS37900, 216591.5.1316_3.peg, 216591.5.3229_3.peg, QU43_RS41800, WL90_RS28185, QU43_RS61720, WP_006490133.1, QU43_RS56425, QU43_RS62255, WP_006485116.1, QU43_RS52385, QU43_RS52370, QU43_RS54050, WP_006487111.1, QU43_RS54025, QU43_RS54035, WP_006487155.1, QU43_RS54020, WP_006482213.1, QU43_RS50455, WP_006485694.1, QU43_RS72940, QU43_RS42940, WP_006485151.1, WP_012492770.1, QU43_RS52180, WL90_RS04395, QU43_RS64690, QU43_RS46995, 216591.5.917_13.peg

Subsystem: Cell wall biosynthesis